# thbs4
Organism: Xenopus tropicalis

Receptors in cell-cell communication lists:
itga5: listed by ConnectomeDB2025; inferred from the human pair; PMID 32567740
itgb1: listed by ConnectomeDB2025; inferred from the human pair; PMID 32567740
itgb5: listed by ConnectomeDB2025; inferred from the human pair; PMID 32567740
notch1 (Neurogenic locus notch homolog protein 1): listed by ConnectomeDB2025; inferred from the human pair; PMID 23615612